# Chloroalkane and chloroalkene degradation - Romboutsia ilealis
KEGG pathway ril00625
Organism: Romboutsia ilealis (Prokaryotes > Bacteria > Clostridia > Romboutsia)
The steps and any description are KEGG's general ones. This genome's genes are matched to them by orthology.
Only part of this genome's gene assignments is listed here.
Class: Metabolism > Xenobiotics biodegradation and metabolism

[Reactions]
  Chloroacetic acid => Glycolate. Chloroacetic acid + H2O <=> Glycolate + Hydrochloric acid (R05287, EC 3.8.1.2). Catalysed by 2-haloacid dehalogenase: CRIB_772.
  trans-3-Chloro-2-propene-1-ol => trans-3-Chloroallyl aldehyde. trans-3-Chloro-2-propene-1-ol + NAD+ <=> trans-3-Chloroallyl aldehyde + NADH + H+ (R05233, EC 1.1.1.1). Catalysed by acetaldehyde dehydrogenase / alcohol dehydrogenase: CRIB_2231.
  cis-3-Chloro-2-propene-1-ol => cis-3-Chloroallyl aldehyde. cis-3-Chloro-2-propene-1-ol + NAD+ <=> cis-3-Chloroallyl aldehyde + NADH + H+ (R05234, EC 1.1.1.1). Catalysed by acetaldehyde dehydrogenase / alcohol dehydrogenase: CRIB_2231.
